Organism: Novosphingobium silvae. Proteins placed by automatic annotation (unreviewed entries).

Member: glutathione gamma-glutamate hydrolase (EC 3.4.19.13); gamma-glutamyltransferase (EC 2.3.2.2). Genes: ggt (GR702_01910, A0A7X4GDS5)
  glutathione + H2O = L-cysteinylglycine + L-glutamate [RHEA:28807]
  an S-substituted glutathione + H2O = an S-substituted L-cysteinylglycine + L-glutamate [RHEA:59468]
  an N-terminal (5-L-glutamyl)-[peptide] + an alpha-amino acid = 5-L-glutamyl amino acid + an N-terminal L-alpha-aminoacyl-[peptide] [RHEA:23904]

Pathway: glutathione metabolism (sulfur metabolism) in Novosphingobium silvae.
